Quorum sensing - Plantibacter flavus
KEGG pathway pflu02024
Organism: Plantibacter flavus (Prokaryotes > Bacteria > Actinomycetota > Plantibacter)
Projected from a reference pathway through KEGG orthologs, so not all of it need apply to this organism.
Only part of this genome's gene assignments is listed here.
Class: Cellular Processes > Cellular community - prokaryotes

[Genes]
* BWO91_02870: peptide ABC transporter permease [K02033]
* BWO91_03915: ABC transporter substrate-binding protein [K02055]
